Organism: Cucumis sativus
Source: MapMan bin assignment (MapMan store resource 536)

Subgroup 1 (2):
csav3_2g001130, csav3_1g041100

Subgroup 2 (1):
csav3_7g022990

MapMan bin: Protein homeostasis > ubiquitin-proteasome system > ubiquitin-fold protein conjugation > RUB/NEDD8 conjugation (neddylation) > RUB ligase E3 activities
Identifier: 19.2.2.3.4
Parent bin: Protein homeostasis > ubiquitin-proteasome system > ubiquitin-fold protein conjugation > RUB/NEDD8 conjugation (neddylation)
Child terms with annotated genes: Protein homeostasis > ubiquitin-proteasome system > ubiquitin-fold protein conjugation > RUB/NEDD8 conjugation (neddylation) > RUB ligase E3 activities > RUB ligase E3 protein (RBX1) (2); Protein homeostasis > ubiquitin-proteasome system > ubiquitin-fold protein conjugation > RUB/NEDD8 conjugation (neddylation) > RUB ligase E3 activities > RUB ligase E3 protein (DCN1) (1)
